# Vitamin B6 metabolism - Limosilactobacillus mucosae
KEGG pathway lmu00750
Organism: Limosilactobacillus mucosae (Prokaryotes > Bacteria > Bacilli > Limosilactobacillus)
Genes are placed on KEGG's reference pathway by orthology. The organism may not use every step.
Class: Metabolism > Metabolism of cofactors and vitamins

[Reactions]
- 2-Oxo-3-hydroxy-4-phosphobutanoate <=> O-Phospho-4-hydroxy-L-threonine. O-Phospho-4-hydroxy-L-threonine + 2-Oxoglutarate <=> 2-Oxo-3-hydroxy-4-phosphobutanoate + L-Glutamate (R05085, EC 2.6.1.52). Catalysed by phosphoserine aminotransferase: LBLM1_07320.
- O-Phospho-4-hydroxy-L-threonine => 4-Hydroxy-L-threonine. O-Phospho-4-hydroxy-L-threonine + H2O <=> 4-Hydroxy-L-threonine + Orthophosphate (R05086, EC 4.2.3.1). Catalysed by threonine synthase: LBLM1_05160.
